Organism: Rubinisphaera brasiliensis DSM 5305, genome GCF_000165715.2 (Planctomycetota); 3 of 5 orthologous groups of one pathway present.

- XapA, Purine nucleoside phosphorylase (COG0005; EC 2.4.2.1): PLABR_RS00310 (WP_013626434.1, 273 aa), PLABR_RS18275 (WP_013629949.1, 283 aa)
- Apt, Adenine/guanine phosphoribosyltransferases (COG0503; EC 2.4.2.7): PLABR_RS00715 (WP_013626511.1, 179 aa)
- HptA, Hypoxanthine-guanine phosphoribosyltransferase (COG0634; EC 2.4.2.8): PLABR_RS20305 (WP_013630342.1, 179 aa)
Not found in this genome: DeoD (COG0813), Hpt1 (COG2236)

Pathway or system: Purine salvage.
